DTTP biosynthesis in Mycobacterium bohemicum

Class: Pyrimidine metabolism. Proteins placed by automatic annotation (unreviewed entries).

Member: thymidylate synthase (EC 2.1.1.45). Genes: thyA (AWB93_13345, A0A1X1R3J9)
  dUMP + (6R)-5,10-methylene-5,6,7,8-tetrahydrofolate = 7,8-dihydrofolate + dTMP [RHEA:12104]
Member: thymidylate synthase (FAD) (EC 2.1.1.148). Genes: thyX (AWB93_13325, A0A1X1R3R5)
  dUMP + (6R)-5,10-methylene-5,6,7,8-tetrahydrofolate + NADPH + H(+) = dTMP + (6S)-5,6,7,8-tetrahydrofolate + NADP(+) [RHEA:29043]
